# Cell cycle organisation > mitosis and meiosis > chromatin condensation > condensin I/II complex > component CAP-E2/SMC2

Organism: Setaria italica
Source: MapMan bin assignment (PLAZA 5.0)

Genes assigned to this bin (1):
- Seita.5G419000

Identifier: 13.3.1.1.2
Parent bin: Cell cycle organisation > mitosis and meiosis > chromatin condensation > condensin I/II complex
